EMBL GEMs Actinoplanes derwentensis DSM 43941: Inorganic Ion Transport and Metabolism
Organism: Actinoplanes derwentensis DSM 43941
33 reactions and 26 genes.
The model file names no subsystems; reactions are grouped by the subsystem or pathway that their identifiers have in BiGG, VMH, KEGG or MetaCyc, so a group may be only a fragment of its pathway.

1. Chloride transport out via proton antiport (2:1) (periplasm)
   H+ [cytosol] + 2 Chloride [periplasm] → 2 Chloride [cytosol] + H+ [periplasm]

2. Cobalt (Co+2) transport out via proton antiport (periplasm)
   Co2+ [cytosol] + H+ [periplasm] → H+ [cytosol] + Co2+ [periplasm]
   Genes: WP_092547096.1

3. Cuprous Oxidase (Cu+1), EC 1.16.3
   4 Cu+ + 4 H+ + O2 → 4 Cu2+ + 2 H2O  (periplasm)
   Genes: WP_092541246.1 or WP_092557320.1

4. Enterochelin Esterase, EC 3.1.1
   Enterochelin + 3 H2O → 3 2,3-dihydroxybenzoylserine + 3 H+  (cytosol)
   Genes: WP_092546114.1

5. Glycosyl transferase
   Enterochelin + UDPglucose → H+ + UDP + Enterobactin monoglycosylated  (cytosol)
   Genes: WP_092543560.1 or WP_092555357.1

6. Glycosyl transferase
   UDPglucose + Enterobactin monoglycosylated → H+ + UDP + Salmochelin-S4  (cytosol)
   Genes: WP_092543560.1 or WP_092555357.1

7. FMNH2-dependent monooxygenase, EC 1.14.14.5
   Reduced FMN + Isethionic acid + O2 → FMN + Glycolaldehyde + H+ + H2O + Sulfite  (cytosol)
   Genes: WP_092541773.1 or WP_092546645.1

8. FMNH2-dependent monooxygenase (methanesulfonate), EC 1.14.14.5
   Reduced FMN + Methanesulfonate + O2 → Formaldehyde + FMN + H+ + H2O + Sulfite  (cytosol)
   Genes: WP_092541773.1 or WP_092546645.1

9. FMNH2-dependent monooxygenase (ethanesulfonate)
   Ethanesulfonate + Reduced FMN + O2 → Acetaldehyde + FMN + H+ + H2O + Sulfite  (cytosol)
   Genes: WP_092541773.1 or WP_092546645.1

10. FMNH2-dependent monooxygenase (butanesulfonate), EC 1.14.14.5
   Butanesulfonate + Reduced FMN + O2 → Butanal + FMN + H+ + H2O + Sulfite  (cytosol)
   Genes: WP_092541773.1

11. FMNH2-dependent monooxygenase (sulfoacetate)
   Reduced FMN + O2 + Sulfoacetate → FMN + Glyoxylate + H+ + H2O + Sulfite  (cytosol)
   Genes: WP_092541773.1

12. Iron (II) transport via ABC system (periplasm)
   ATP [cytosol] + H2O [cytosol] + Fe2+ [periplasm] → ADP [cytosol] + Fe2+ [cytosol] + H+ [cytosol] + Phosphate [cytosol]
   Genes: WP_092542184.1

13. Enterochelin transport (secretion periplasm)
   Enterochelin [periplasm] + H+ [periplasm] → H+ [cytosol] + Enterochelin [extracellular space]

14. Ferroxidase, EC 1.16.3.1
   4 Fe2+ + 4 H+ + O2 → 4 Fe3+ + 2 H2O  (periplasm)
   Genes: WP_092541246.1 or WP_092557320.1

15. Magnesium (Mg+2) ABC transporter (ubtake, periplasm), EC 3.6.3.2
   ATP [cytosol] + H2O [cytosol] + Magnesium [periplasm] → ADP [cytosol] + H+ [cytosol] + Magnesium [cytosol] + Phosphate [cytosol]
   Genes: WP_092552210.1 or WP_092556712.1

16. Molybdate transport via ABC system (periplasm), EC 3.6.3.29
   ATP [cytosol] + H2O [cytosol] + Molybdate [periplasm] → ADP [cytosol] + H+ [cytosol] + Molybdate [cytosol] + Phosphate [cytosol]

17. Sodium proton antiporter (H:NA is 2) (periplasm)
   Sodium [cytosol] + 2 H+ [periplasm] → 2 H+ [cytosol] + Sodium [periplasm]
   Genes: WP_092543917.1

18. Sodium transport out via proton antiport (cytoplasm to periplasm)
   Sodium [cytosol] + H+ [periplasm] → H+ [cytosol] + Sodium [periplasm]
   Genes: WP_092542802.1 or WP_092554698.1 or WP_092557062.1

19. Ammonia reversible transport (periplasm)
   Ammonium [periplasm] ⇌ Ammonium [cytosol]
   Genes: none (spontaneous)

20. O2 transport via diffusion (periplasm)
   O2 [periplasm] ⇌ O2 [cytosol]
   Genes: none (spontaneous)

21. Phosphate reversible transport via symport (periplasm)
   H+ [periplasm] + Phosphate [periplasm] ⇌ H+ [cytosol] + Phosphate [cytosol]
   Genes: WP_092551902.1

22. Salmochelin S4 transport secretion periplasm
   H+ [periplasm] + Salmochelin-S4 [periplasm] → H+ [cytosol] + Salmochelin-S4 [extracellular space]

23. Sulfate transport in via proton symport (periplasm to cytoplasm)
   H+ [periplasm] + Sulfate [periplasm] → H+ [cytosol] + Sulfate [cytosol]
   Genes: WP_092558618.1

24. Cadmium (Cd+2) transport out via proton antiport (periplasm)
   Cadmium [cytosol] + H+ [periplasm] → H+ [cytosol] + Cadmium [periplasm]
   Genes: WP_092547096.1

25. Cadmium (+2) transport in via permease (no H+)
   Cadmium [periplasm] → Cadmium [cytosol]

26. Potassium transport in via proton symport (periplasm)
   H+ [periplasm] + Potassium [periplasm] → H+ [cytosol] + Potassium [cytosol]
   Genes: WP_092552163.1 or WP_092553931.1

27. Potassium transport out via proton antiport (periplasm)
   Potassium [cytosol] + H+ [periplasm] → H+ [cytosol] + Potassium [periplasm]
   Genes: WP_092554698.1 or WP_092557062.1 or WP_092558136.1

28. Manganese (Mn+2) transport out via proton antiport (periplasm)
   Mn2+ [cytosol] + H+ [periplasm] → H+ [cytosol] + Mn2+ [periplasm]
   Genes: WP_092547096.1

29. Manganese Mn2 transport via ABC system periplasm, EC 3.6.3.35
   ATP [cytosol] + H2O [cytosol] + Mn2+ [periplasm] → ADP [cytosol] + H+ [cytosol] + Mn2+ [cytosol] + Phosphate [cytosol]
   Genes: WP_092547268.1 and WP_092547270.1 and WP_092547272.1

30. Nickle (Ni+2) transport out via proton antiport (periplasm)
   Nickel [cytosol] + H+ [periplasm] → H+ [cytosol] + Nickel [periplasm]
   Genes: WP_092547096.1

31. Nickel transport via ABC system (uptake, periplasm), EC 3.6.3.24
   ATP [cytosol] + H2O [cytosol] + Nickel [periplasm] → ADP [cytosol] + H+ [cytosol] + Nickel [cytosol] + Phosphate [cytosol]
   Genes: WP_092543272.1 and WP_092545866.1 and WP_092557292.1

32. Zinc (Zn+2) transport out via proton antiport (periplasm)
   Zinc [cytosol] + H+ [periplasm] → H+ [cytosol] + Zinc [periplasm]
   Genes: WP_092547096.1

33. Zinc (Zn+2) transport via ABC system (periplasm), EC 3.6.3.5
   ATP [cytosol] + H2O [cytosol] + Zinc [periplasm] → ADP [cytosol] + H+ [cytosol] + Phosphate [cytosol] + Zinc [cytosol]
   Genes: WP_092547268.1 and WP_092547270.1 and WP_092547272.1